Organism: Leptospirillum ferrooxidans C2-3. Proteins placed by automatic annotation (unreviewed entries).

Sub-pathway: 2-hydroxy-3-oxobutyl phosphate from D-ribulose 5-phosphate
Step 1 of 1: 3,4-dihydroxy-2-butanone-4-phosphate synthase (EC 4.1.99.12); GTP cyclohydrolase II (EC 3.5.4.25). Genes: ribBA (LFE_1137, I0INH9)
  D-ribulose 5-phosphate = (2S)-2-hydroxy-3-oxobutyl phosphate + formate + H(+) [RHEA:18457]
  GTP + 4 H2O = 2,5-diamino-6-hydroxy-4-(5-phosphoribosylamino)-pyrimidine + formate + 2 phosphate + 3 H(+) [RHEA:23704]

Sub-pathway: 5-amino-6-(D-ribitylamino)uracil from GTP
Step 2 of 4: diaminohydroxyphosphoribosylaminopyrimidine deaminase (EC 3.5.4.26); 5-amino-6-(5-phosphoribosylamino)uracil reductase (EC 1.1.1.193). Genes: ribD (LFE_0978, I0IN33)
  2,5-diamino-6-hydroxy-4-(5-phosphoribosylamino)-pyrimidine + H2O + H(+) = 5-amino-6-(5-phospho-D-ribosylamino)uracil + NH4(+) [RHEA:21868]
  5-amino-6-(5-phospho-D-ribitylamino)uracil + NADP(+) = 5-amino-6-(5-phospho-D-ribosylamino)uracil + NADPH + H(+) [RHEA:17845]

Sub-pathway: riboflavin from 2-hydroxy-3-oxobutyl phosphate and 5-amino-6-(D-ribitylamino)uracil
Step 1 of 2: 6,7-dimethyl-8-ribityllumazine synthase (EC 2.5.1.78). Genes: ribH (LFE_1138, I0INI0)
  (2S)-2-hydroxy-3-oxobutyl phosphate + 5-amino-6-(D-ribitylamino)uracil = 6,7-dimethyl-8-(1-D-ribityl)lumazine + phosphate + 2 H2O + H(+) [RHEA:26152]

Pathway: riboflavin biosynthesis (cofactor biosynthesis) in Leptospirillum ferrooxidans C2-3.
